UDP-N-acetyl-alpha-D-glucosamine biosynthesis in Micromonospora chaiyaphumensis

Class: Nucleotide-sugar biosynthesis. Proteins placed by automatic annotation (unreviewed entries).

Sub-pathway: UDP-N-acetyl-alpha-D-glucosamine from N-acetyl-alpha-D-glucosamine 1-phosphate
Step 1 of 1: UDP-N-acetylglucosamine diphosphorylase (EC 2.7.7.23); glucosamine-1-phosphate N-acetyltransferase (EC 2.3.1.157). Genes: glmU (GA0070214_102319, A0A1C4VFI6)
  N-acetyl-alpha-D-glucosamine 1-phosphate + UTP + H(+) = UDP-N-acetyl-alpha-D-glucosamine + diphosphate [RHEA:13509]
  alpha-D-glucosamine 1-phosphate + acetyl-CoA = N-acetyl-alpha-D-glucosamine 1-phosphate + CoA + H(+) [RHEA:13725]
